CA1P biosynthesis

Organism: Zea mays NC358
Source: MaizeGDB_E2P2_NC358 E2P2 pathway table (computationally predicted pathway/genome database)

Reactions in order:
1. β-D-fructofuranose 1,6-bisphosphate => hamamelose-2^1,5-bisphosphate (RXNQT-4146)
   no enzyme is linked to this step in the database
2. hamamelose-2^1,5-bisphosphate + 2 H2O => hamamelose + 2 phosphate (RXNQT-4147)
   no enzyme is linked to this step in the database
3. hamamelose => 2-carboxy-D-arabinitol (RXNQT-4148)
   no enzyme is linked to this step in the database
4. H2O + 2-carboxy-D-arabinitol 1-phosphate => phosphate + 2-carboxy-D-arabinitol (EC 3.1.3.63; 2-CARBOXY-D-ARABINITOL-1-PHOSPHATASE-RXN)
   enzyme: 2-carboxy-D-arabinitol-1-phosphatase, encoded by Zm00037ab198920

Genes (1): Zm00037ab198920

Identifier: PWYQT-4433
Synonyms: 2-carboxy-D-arabinitol 1-phosphate biosynthesis
Pathway class: Sugar Derivative Biosynthesis

Summary (from the reference record of this pathway):
General Information: 2-carboxy-D-arabinitol 1-phosphate (CA1P) limits photosynthetic CO2 assimilation at low light because it is a potent, naturally occurring inhibitor of Rubisco (ribulose-1,5-bisphosphate carboxylase/oxygenase; see Calvin-Benson-Bassham cycle). Indeed, Rubisco is only active when an essential lysine residue within the large subunit is carbamylated with CO2 followed by coordination of Mg2+ to form a ternary complex at the catalytic site [PMID 11848907]. CA1P is a naturally occurring analogue of the transition-state of the carboxylase reaction. Its tight binding to the active site of carbamylated Rubisco inhibits the enzyme's catalytic activity [PMID 16593807]. CA1P is important in the diurnal regulation of photosynthesis, particularly during periods of low irradiance or darkness. On transition from dark to light, Rubisco activase promotes the release of CA1P from the catalytic site of Rubisco, and free CA1P is rendered noninhibitory by the action of a light-activated CA1P-phosphatase. CA1P has been shown to be synthesized in a variety of plant species including Arabidopsis thaliana [PMID 16668153] but its biosynthetic pathway has only been determined by radiotracer experiments [PMID 16669073, 11917127] and no enzymes of this biosynthetic process have been characterized.
